EMBL GEMs Phaseolibacter flectens ATCC 12775: Transport, extracellular
Organism: Phaseolibacter flectens ATCC 12775
37 reactions and 20 genes.
The model file names no subsystems; reactions are grouped by the subsystem or pathway that their identifiers have in BiGG, VMH, KEGG or MetaCyc, so a group may be only a fragment of its pathway.

1. 4 aminobutyrate reversible transport in via proton symport
   4-Aminobutanoate [extracellular space] + H+ [extracellular space] <-> 4-Aminobutanoate [cytosol] + H+ [cytosol]
   Genes: WP_036985662.1

2. Acetaldehyde reversible transport
   Acetaldehyde [extracellular space] <-> Acetaldehyde [cytosol]
   Genes: none (spontaneous)

3. Adenine transport in via proton symport
   Adenine [extracellular space] + H+ [extracellular space] -> Adenine [cytosol] + H+ [cytosol]
   Genes: WP_028685528.1

4. L alanine reversible transport via proton symport
   L-Alanine [extracellular space] + H+ [extracellular space] <-> L-Alanine [cytosol] + H+ [cytosol]
   Genes: WP_028684259.1

5. Butyrate transport via proton symport, reversible
   Butyrate (n-C4:0) [extracellular space] + H+ [extracellular space] <-> Butyrate (n-C4:0) [cytosol] + H+ [cytosol]

6. Benzoate transport (diffusion)
   Benzoate [extracellular space] <-> Benzoate [cytosol]
   Genes: none (spontaneous)

7. Choline transport via proton symport
   Choline [extracellular space] + H+ [extracellular space] <-> Choline [cytosol] + H+ [cytosol]

8. CO2 transporter via diffusion
   CO2 [extracellular space] <-> CO2 [cytosol]
   Genes: none (spontaneous)

9. Deoxyadenosine transport in via proton symport
   Deoxyadenosine [extracellular space] + H+ [extracellular space] -> Deoxyadenosine [cytosol] + H+ [cytosol]
   Genes: WP_028686107.1

10. Deoxycytidine transport in via proton symport
   Deoxycytidine [extracellular space] + H+ [extracellular space] -> Deoxycytidine [cytosol] + H+ [cytosol]
   Genes: WP_028686107.1

11. Deoxyuridine transport in via proton symport
   Deoxyuridine [extracellular space] + H+ [extracellular space] -> Deoxyuridine [cytosol] + H+ [cytosol]
   Genes: WP_028686107.1

12. Ethanolamine transport via diffusion  extracellular
   Ethanolamine [extracellular space] <-> Ethanolamine [cytosol]

13. D-glucose transport in via proton symport
   D-Glucose [extracellular space] + H+ [extracellular space] -> D-Glucose [cytosol] + H+ [cytosol]
   Genes: WP_028685060.1

14. Glyceraldehyde facilitated diffusion
   D-Glyceraldehyde [extracellular space] <-> D-Glyceraldehyde [cytosol]
   Genes: WP_028684890.1

15. Glycerol transport via channel
   Glycerol [cytosol] <-> Glycerol [extracellular space]
   Genes: WP_028684890.1

16. Glycine reversible transport via proton symport
   Glycine [extracellular space] + H+ [extracellular space] <-> Glycine [cytosol] + H+ [cytosol]
   Genes: WP_028684259.1 or WP_028686034.1

17. Guanine reversible transport via proton symport
   Guanine [extracellular space] + H+ [extracellular space] -> Guanine [cytosol] + H+ [cytosol]
   Genes: WP_028685528.1

18. H2O transport via diffusion
   H2O [extracellular space] <-> H2O [cytosol]
   Genes: none (spontaneous)

19. H2St
   Hydrogen sulfide [extracellular space] <-> Hydrogen sulfide [cytosol]
   Genes: none (spontaneous)

20. Indole transport via proton symport, reversible
   H+ [extracellular space] + Indole [extracellular space] <-> H+ [cytosol] + Indole [cytosol]
   Genes: WP_028685122.1

21. Potassium reversible transport  via proton symport
   H+ [extracellular space] + Potassium [extracellular space] -> H+ [cytosol] + Potassium [cytosol]
   Genes: WP_028685399.1

22. L lactate reversible transport via proton symport
   H+ [extracellular space] + L-Lactate [extracellular space] <-> H+ [cytosol] + L-Lactate [cytosol]
   Genes: WP_028684697.1

23. L lysine reversible transport via proton symport
   H+ [extracellular space] + L-Lysine [extracellular space] -> H+ [cytosol] + L-Lysine [cytosol]
   Genes: WP_028684232.1

24. Sodium proton antiporter  HNA is 11
   Sodium [cytosol] + H+ [extracellular space] -> H+ [cytosol] + Sodium [extracellular space]
   Genes: WP_028684829.1 or WP_028685903.1

25. Ammonia reversible transport
   Ammonium [extracellular space] <-> Ammonium [cytosol]
   Genes: WP_028684449.1 (can also be spontaneous)

26. NMN permease
   NMN [extracellular space] -> NMN [cytosol]
   Genes: WP_028684358.1

27. NO transport (diffusion)
   Nitric oxide [extracellular space] <-> Nitric oxide [cytosol]

28. O2 transport  diffusion
   O2 [extracellular space] <-> O2 [cytosol]
   Genes: none (spontaneous)

29. Phosphate reversible transport via symport
   H+ [extracellular space] + Phosphate [extracellular space] <-> H+ [cytosol] + Phosphate [cytosol]
   Genes: WP_028686323.1

30. L proline reversible transport via proton symport
   H+ [extracellular space] + L-Proline [extracellular space] <-> H+ [cytosol] + L-Proline [cytosol]
   Genes: WP_028685270.1

31. Na+/Proline-L symporter
   Sodium [extracellular space] + L-Proline [extracellular space] -> Sodium [cytosol] + L-Proline [cytosol]
   Genes: WP_028685687.1

32. Pyruvate transport in via proton symport
   H+ [extracellular space] + Pyruvate [extracellular space] <-> H+ [cytosol] + Pyruvate [cytosol]
   Genes: WP_028684697.1

33. L-serine via sodium symport
   Sodium [extracellular space] + L-Serine [extracellular space] -> Sodium [cytosol] + L-Serine [cytosol]
   Genes: WP_028684707.1

34. Spermidine transport out via proton antiport
   Spermidine [cytosol] + H+ [extracellular space] -> H+ [cytosol] + Spermidine [extracellular space]
   Genes: WP_028684467.1

35. L-threonine  via sodium symport
   Sodium [extracellular space] + L-Threonine [extracellular space] -> Sodium [cytosol] + L-Threonine [cytosol]
   Genes: WP_028684707.1

36. Urea transport via facilitate diffusion
   Urea [extracellular space] <-> Urea [cytosol]
   Genes: WP_028684890.1

37. Uridine transport in via proton symport
   H+ [extracellular space] + Uridine [extracellular space] -> H+ [cytosol] + Uridine [cytosol]
   Genes: WP_028686107.1

Genes: WP_036985662.1, WP_028685528.1, WP_028684259.1, WP_028686107.1, WP_028685060.1, WP_028684890.1, WP_028686034.1, WP_028685122.1, WP_028685399.1, WP_028684697.1, WP_028684232.1, WP_028684829.1, WP_028685903.1, WP_028684449.1, WP_028684358.1, WP_028686323.1, WP_028685270.1, WP_028685687.1, WP_028684707.1, WP_028684467.1